A KEGG organism pathway
Organism: Dokdonia donghaensis (Prokaryotes > Bacteria > Bacteroidota > Dokdonia)
Projected from a reference pathway through KEGG orthologs, so not all of it need apply to this organism.

Reaction sequence 1:
1) Pantothenate => D-4'-Phosphopantothenate. ATP + Pantothenate <=> ADP + D-4'-Phosphopantothenate (R03018, EC 2.7.1.33). Catalysed by type III pantothenate kinase: coaX (I597_0102).
2) D-4'-Phosphopantothenate => (R)-4'-Phosphopantothenoyl-L-cysteine. CTP + D-4'-Phosphopantothenate + L-Cysteine <=> CMP + Diphosphate + (R)-4'-Phosphopantothenoyl-L-cysteine (R04231, EC 6.3.2.5). Catalysed by phosphopantothenoylcysteine decarboxylase / phosphopantothenate---cysteine ligase: coaBC (I597_2747).
3) (R)-4'-Phosphopantothenoyl-L-cysteine => Pantetheine 4'-phosphate. (R)-4'-Phosphopantothenoyl-L-cysteine <=> Pantetheine 4'-phosphate + CO2 (R03269, EC 4.1.1.36). Catalysed by phosphopantothenoylcysteine decarboxylase / phosphopantothenate---cysteine ligase: coaBC.
4) Pantetheine 4'-phosphate <=> Dephospho-CoA. ATP + Pantetheine 4'-phosphate <=> Diphosphate + Dephospho-CoA (R03035, EC 2.7.7.3). Catalysed by pantetheine-phosphate adenylyltransferase: coaD (I597_1434).
5) Dephospho-CoA => CoA. ATP + Dephospho-CoA <=> ADP + CoA (R00130, EC 2.7.1.24). Catalysed by dephospho-CoA kinase: coaE (I597_2741).

Reaction sequence 2 (genes listed for only part of it):
1) L-Valine <=> 3-Methyl-2-oxobutanoic acid. L-Valine + 2-Oxoglutarate <=> 3-Methyl-2-oxobutanoic acid + L-Glutamate (R01214, EC 2.6.1.42). Catalysed by branched-chain amino acid aminotransferase: ilvE (I597_0190), ilvK (I597_1120), dat (I597_2641).
2) 3-Methyl-2-oxobutanoic acid => 2-Dehydropantoate. 5,10-Methylenetetrahydrofolate + 3-Methyl-2-oxobutanoic acid + H2O <=> Tetrahydrofolate + 2-Dehydropantoate (R01226, EC 2.1.2.11). Catalysed by 3-methyl-2-oxobutanoate hydroxymethyltransferase: panB (I597_1173).
3) 2-Dehydropantoate <=> (R)-Pantoate. Reaction R02472. No gene is listed for this step.
4) New starting compound: L-Aspartate => beta-Alanine. L-Aspartate <=> beta-Alanine + CO2 (R00489, EC 4.1.1.11). Catalysed by aspartate 1-decarboxylase: panD (I597_0406).
5) (R)-Pantoate + beta-Alanine => Pantothenate. ATP + (R)-Pantoate + beta-Alanine <=> AMP + Diphosphate + Pantothenate (R02473, EC 6.3.2.1). Catalysed by pantoate--beta-alanine ligase: panC (I597_0405).

Further reactions:
  3-Aminopropanal => beta-Alanine. 3-Aminopropanal + NAD+ + H2O <=> beta-Alanine + NADH + H+ (R00904, EC 1.2.1.3). Catalysed by aldehyde dehydrogenase (NAD+): alkH (I597_2655).
  CoA + Apo-[acyl-carrier protein] => Acyl-carrier protein + Adenosine 3',5'-bisphosphate. CoA + Apo-[acyl-carrier protein] <=> Adenosine 3',5'-bisphosphate + Acyl-carrier protein (R01625, EC 2.7.8.-). Catalysed by 4'-phosphopantetheinyl transferase: I597_0826.
  Acyl-carrier protein => Pantetheine 4'-phosphate + Apo-[acyl-carrier protein]. Acyl-carrier protein + H2O <=> Pantetheine 4'-phosphate + Apo-[acyl-carrier protein] (R01623, EC 3.1.4.14). Catalysed by acyl carrier protein phosphodiesterase: acpH (I597_2222).
  Pyruvate => (S)-2-Acetolactate. (S)-2-Acetolactate + CO2 <=> 2 Pyruvate (R00226, EC 2.2.1.6). Catalysed by acetolactate synthase I/II/III large subunit: ilvB (I597_2653); acetolactate synthase I/III small subunit: ilvH (I597_2652).
  (S)-2-Acetolactate => (R)-2,3-Dihydroxy-3-methylbutanoate. (R)-2,3-Dihydroxy-3-methylbutanoate + NADP+ <=> (S)-2-Acetolactate + NADPH + H+ (R04439, EC 1.1.1.86). Catalysed by ketol-acid reductoisomerase: ilvC (I597_2651).
  (R)-2,3-Dihydroxy-3-methylbutanoate => 3-Methyl-2-oxobutanoic acid. (R)-2,3-Dihydroxy-3-methylbutanoate <=> 3-Methyl-2-oxobutanoic acid + H2O (R04441, EC 4.2.1.9). Catalysed by dihydroxy-acid dehydratase: ilvD (I597_2654).
  Pantetheine => Pantetheine 4'-phosphate. ATP + Pantetheine <=> ADP + Pantetheine 4'-phosphate (R02971, EC 2.7.1.33). Catalysed by type III pantothenate kinase: coaX.
  N-((R)-Pantothenoyl)-L-cysteine => (R)-4'-Phosphopantothenoyl-L-cysteine. ATP + N-((R)-Pantothenoyl)-L-cysteine <=> ADP + (R)-4'-Phosphopantothenoyl-L-cysteine (R04391, EC 2.7.1.33). Catalysed by type III pantothenate kinase: coaX.

Name of this pathway: Pantothenate and CoA biosynthesis - Dokdonia donghaensis
KEGG pathway ddo00770
Class: Metabolism > Metabolism of cofactors and vitamins

Modules complete in this genome:
  Valine/isoleucine biosynthesis, pyruvate => valine / 2-oxobutanoate => isoleucine (M00019)
  Coenzyme A biosynthesis, pantothenate => CoA (M00120)
